Riboflavin biosynthesis in Granulosicoccus antarcticus IMCC3135

Class: Cofactor biosynthesis. Proteins placed by automatic annotation (unreviewed entries).

Sub-pathway: 2-hydroxy-3-oxobutyl phosphate from D-ribulose 5-phosphate
Step 1 of 1: 3,4-dihydroxy-2-butanone-4-phosphate synthase (EC 4.1.99.12); GTP cyclohydrolase II (EC 3.5.4.25). Genes: ribBA (IMCC3135_22980, A0A2Z2NVV8)
  D-ribulose 5-phosphate = (2S)-2-hydroxy-3-oxobutyl phosphate + formate + H(+) [RHEA:18457]
  GTP + 4 H2O = 2,5-diamino-6-hydroxy-4-(5-phosphoribosylamino)-pyrimidine + formate + 2 phosphate + 3 H(+) [RHEA:23704]

Sub-pathway: 5-amino-6-(D-ribitylamino)uracil from GTP
Step 1 of 4: GTP cyclohydrolase II (EC 3.5.4.25). Genes: ribA (IMCC3135_05425, A0A2Z2NU70)
  GTP + 4 H2O = 2,5-diamino-6-hydroxy-4-(5-phosphoribosylamino)-pyrimidine + formate + 2 phosphate + 3 H(+) [RHEA:23704]

Sub-pathway: riboflavin from 2-hydroxy-3-oxobutyl phosphate and 5-amino-6-(D-ribitylamino)uracil
Step 1 of 2: 6,7-dimethyl-8-ribityllumazine synthase (EC 2.5.1.78). Genes: ribH (IMCC3135_22985, A0A2Z2NSX8)
  (2S)-2-hydroxy-3-oxobutyl phosphate + 5-amino-6-(D-ribitylamino)uracil = 6,7-dimethyl-8-(1-D-ribityl)lumazine + phosphate + 2 H2O + H(+) [RHEA:26152]

Not placed at a step:
Other members. Genes: ribD_2 (IMCC3135_22970, A0A2Z2NTR5)
